MapMan bin: RNA processing > RNA surveillance > exosome complex > associated co-factor activities > RNA degradation surveillance factor (SOP1)
Species: Setaria viridis
Database: MapMan bin assignment (PLAZA 5.0)
Identifier: 16.4.1.2.4
Parent bin: RNA processing > RNA surveillance > exosome complex > associated co-factor activities

Genes assigned to this bin (1):
- LOC117852762 (uncharacterized LOC117852762)
